Pathway: Thiamine metabolism - Agrilutibacter terrestris
KEGG pathway lsx00730
Organism: Agrilutibacter terrestris (Prokaryotes > Bacteria > other Gammaproteobacteria > Agrilutibacter)
Derived from the reference map by orthology, which does not show that the pathway is active here.
Class: Metabolism > Metabolism of cofactors and vitamins

Thiamine biosynthesis, prokaryotes, AIR (+ DXP/tyrosine) => TMP/TPP (module M00127, partly present):
1) Sulfur-carrier protein => Adenylyl-[sulfur-carrier protein]. Reaction R07459. No gene is listed for this step.
2) Adenylyl-[sulfur-carrier protein] => Thiocarboxy-[sulfur-carrier protein]. Reaction R07461. No gene is listed for this step.
3) New starting compound: L-Tyrosine => Iminoglycine. Reaction R10246. No gene is listed for this step.
4) 1-Deoxy-D-xylulose 5-phosphate + Iminoglycine + Thiocarboxy-[sulfur-carrier protein] => 2-[(2R,5Z)-2-Carboxy-4-methylthiazol-5(2H)-ylidene]ethyl phosphate. 1-Deoxy-D-xylulose 5-phosphate + Iminoglycine + Thiocarboxy-[sulfur-carrier protein] <=> 2-[(2R,5Z)-2-Carboxy-4-methylthiazol-5(2H)-ylidene]ethyl phosphate + Sulfur-carrier protein + 2 H2O (R10247, EC 2.8.1.10). Catalysed by thiazole synthase: H8B22_09820.
5) 2-[(2R,5Z)-2-Carboxy-4-methylthiazol-5(2H)-ylidene]ethyl phosphate => 2-(2-Carboxy-4-methylthiazol-5-yl)ethyl phosphate. Reaction R09977. No gene is listed for this step.
6) New starting compound: Aminoimidazole ribotide => 4-Amino-2-methyl-5-(phosphooxymethyl)pyrimidine. Aminoimidazole ribotide + S-Adenosyl-L-methionine <=> 4-Amino-2-methyl-5-(phosphooxymethyl)pyrimidine + 5'-Deoxyadenosine + L-Methionine + Formate + CO (R03472, EC 4.1.99.17). Catalysed by phosphomethylpyrimidine synthase: thiC (H8B22_04805).
7) 4-Amino-2-methyl-5-(phosphooxymethyl)pyrimidine => 4-Amino-5-hydroxymethyl-2-methylpyrimidine diphosphate. ATP + 4-Amino-2-methyl-5-(phosphooxymethyl)pyrimidine <=> ADP + 4-Amino-5-hydroxymethyl-2-methylpyrimidine diphosphate (R04509, EC 2.7.4.7). Catalysed by hydroxymethylpyrimidine/phosphomethylpyrimidine kinase: thiD (H8B22_12710).
8) 4-Amino-5-hydroxymethyl-2-methylpyrimidine diphosphate + 2-(2-Carboxy-4-methylthiazol-5-yl)ethyl phosphate => Thiamin monophosphate. 4-Amino-5-hydroxymethyl-2-methylpyrimidine diphosphate + 2-(2-Carboxy-4-methylthiazol-5-yl)ethyl phosphate <=> Thiamin monophosphate + Diphosphate + CO2 (R10712, EC 2.5.1.3). Catalysed by thiamine-phosphate pyrophosphorylase: H8B22_04700.
9) Thiamin monophosphate => Thiamin diphosphate. ATP + Thiamin monophosphate <=> ADP + Thiamin diphosphate (R00617, EC 2.7.4.16). Catalysed by thiamine-monophosphate kinase: thiL (H8B22_03840).

Thiamine salvage pathway, HMP/HET => TMP (module M00899, partly present):
1) 5-(2-Hydroxyethyl)-4-methylthiazole => 4-Methyl-5-(2-phosphooxyethyl)thiazole. Reaction R04448. No gene is listed for this step.
2) New starting compound: 4-Amino-5-hydroxymethyl-2-methylpyrimidine => 4-Amino-2-methyl-5-(phosphooxymethyl)pyrimidine. ATP + 4-Amino-5-hydroxymethyl-2-methylpyrimidine <=> ADP + 4-Amino-2-methyl-5-(phosphooxymethyl)pyrimidine (R03471, EC 2.7.1.49). Catalysed by hydroxymethylpyrimidine/phosphomethylpyrimidine kinase: thiD.
3) 4-Amino-2-methyl-5-(phosphooxymethyl)pyrimidine => 4-Amino-5-hydroxymethyl-2-methylpyrimidine diphosphate. Reaction R04509 (thiD), as in step 7 of module M00127.
4) 4-Amino-5-hydroxymethyl-2-methylpyrimidine diphosphate + 4-Methyl-5-(2-phosphooxyethyl)thiazole => Thiamin monophosphate. 4-Amino-5-hydroxymethyl-2-methylpyrimidine diphosphate + 4-Methyl-5-(2-phosphooxyethyl)thiazole <=> Diphosphate + Thiamin monophosphate (R03223, EC 2.5.1.3). Catalysed by thiamine-phosphate pyrophosphorylase: H8B22_04700.

Further reactions:
- Thiamin monophosphate => Thiamine. Thiamin monophosphate + H2O <=> Thiamine + Orthophosphate (R02135, EC 3.1.3.1, 3.1.3.100). Catalysed by alkaline phosphatase: H8B22_10990, H8B22_12135; ribosome biogenesis GTPase / thiamine phosphate phosphatase: rsgA (H8B22_05930).
- Thiamin diphosphate => Thiamin monophosphate. Thiamin diphosphate + H2O <=> Thiamin monophosphate + Orthophosphate (R00615, EC 3.6.1.-). Catalysed by ribosome biogenesis GTPase / thiamine phosphate phosphatase: rsgA.
- Thiamin diphosphate => Thiamin triphosphate. Thiamin diphosphate + ADP <=> Thiamin triphosphate + AMP (R11319, EC 2.7.4.3). Catalysed by adenylate kinase: H8B22_04745.
- D-Glyceraldehyde 3-phosphate + Pyruvate => 1-Deoxy-D-xylulose 5-phosphate. Pyruvate + D-Glyceraldehyde 3-phosphate <=> 1-Deoxy-D-xylulose 5-phosphate + CO2 (R05636, EC 2.2.1.7). Catalysed by 1-deoxy-D-xylulose-5-phosphate synthase: dxs (H8B22_11590).

Compounds on the reference map, across all species:
NAD+; Pyridoxal phosphate; Pyruvate; Glycine; Thiamin diphosphate; L-Tyrosine; L-Cysteine; D-Glyceraldehyde 3-phosphate; Thiamine; Thiamin monophosphate; 4-Amino-5-hydroxymethyl-2-methylpyrimidine; Thiamine acetic acid; Thiamin triphosphate; Aminoimidazole ribotide; 5-(2-Hydroxyethyl)-4-methylthiazole; 4-Methyl-5-(2-phosphooxyethyl)thiazole; 4-Amino-2-methyl-5-(phosphooxymethyl)pyrimidine; 4-Amino-5-hydroxymethyl-2-methylpyrimidine diphosphate; Thiamine aldehyde; 1-Deoxy-D-xylulose 5-phosphate; Iminoglycine; Sulfur-carrier protein; [Enzyme]-cysteine; [Enzyme]-S-sulfanylcysteine; Adenylyl-[sulfur-carrier protein]; Thiocarboxy-[sulfur-carrier protein]; N-Formyl-4-amino-5-aminomethyl-2-methylpyrimidine; 2-[(2R,5Z)-2-Carboxy-4-methylthiazol-5(2H)-ylidene]ethyl phosphate; 2-(2-Carboxy-4-methylthiazol-5-yl)ethyl phosphate; 4-Amino-5-aminomethyl-2-methylpyrimidine; ADP-5-ethyl-4-methylthiazole-2-carboxylate

Related pathways:
- Glycolysis / Gluconeogenesis; Purine metabolism; Glycine, serine and threonine metabolism; Cysteine and methionine metabolism; Phenylalanine, tyrosine and tryptophan biosynthesis; Vitamin B6 metabolism
